UDP-N-acetyl-alpha-D-glucosamine biosynthesis in Schinkia azotoformans LMG 9581

Class: Nucleotide-sugar biosynthesis. Proteins placed by automatic annotation (unreviewed entries).

Sub-pathway: UDP-N-acetyl-alpha-D-glucosamine from N-acetyl-alpha-D-glucosamine 1-phosphate
Step 1 of 1: UDP-N-acetylglucosamine diphosphorylase (EC 2.7.7.23); glucosamine-1-phosphate N-acetyltransferase (EC 2.3.1.157). Genes: glmU (BAZO_20778, K6D3P0)
  N-acetyl-alpha-D-glucosamine 1-phosphate + UTP + H(+) = UDP-N-acetyl-alpha-D-glucosamine + diphosphate [RHEA:13509]
  alpha-D-glucosamine 1-phosphate + acetyl-CoA = N-acetyl-alpha-D-glucosamine 1-phosphate + CoA + H(+) [RHEA:13725]
